Glycolysis / Gluconeogenesis in Croceicoccus pelagius Ery9
Subsystem of EMBL GEMs Croceicoccus pelagius Ery9, a genome-scale metabolic model of Croceicoccus pelagius Ery9. It holds 18 reactions and 16 genes.
The model file names no subsystems; reactions are grouped by the subsystem or pathway that their identifiers have in BiGG, VMH, KEGG or MetaCyc, so a group may be only a fragment of its pathway.

- D-Glycerate 2-phosphate <-> H2O + Phosphoenolpyruvate in the cytosol. Enolase (EC 4.2.1.11), encoded by WP_066761684.1.
- ADP + H+ + Phosphoenolpyruvate -> ATP + Pyruvate in the cytosol. Pyruvate kinase (EC 2.7.1.40), encoded by WP_066760734.1 or WP_082924310.1.
- CoA + Pyruvate + 2 Oxidized ferredoxin -> Acetyl-CoA + CO2 + H+ + 2 Reduced ferredoxin in the cytosol. Pyruvate-ferredoxin oxidoreductase (EC 1.2.7.1, 1.2.7.11), no gene assigned.
- Beta D glucose 6 phosphate <-> D-Fructose 6-phosphate in the cytosol. Glucose 6 phosphate isomerase (EC 5.3.1.9), encoded by WP_066760784.1.
- ATP + D-Fructose 6-phosphate -> ADP + D-Fructose 1,6-bisphosphate + H+ in the cytosol. Phosphofructokinase (EC 2.7.1.11), encoded by WP_066765935.1.
- D-Fructose 1,6-bisphosphate <-> Dihydroxyacetone phosphate + Glyceraldehyde 3-phosphate in the cytosol. Fructose-bisphosphate aldolase (EC 4.1.2.13), encoded by WP_066762092.1.
- Dihydroxyacetone phosphate <-> Glyceraldehyde 3-phosphate in the cytosol. Triose-phosphate isomerase (EC 5.3.1.1), encoded by WP_066761969.1 or WP_066762095.1.
- Glyceraldehyde 3-phosphate + NAD+ + Phosphate <-> 3-Phospho-D-glyceroyl phosphate + H+ + NADH in the cytosol. Glyceraldehyde-3-phosphate dehydrogenase (EC 1.2.1.59), encoded by WP_066762101.1.
- 3-Phospho-D-glyceroyl phosphate + H+ + NADPH -> Glyceraldehyde 3-phosphate + NADP+ + Phosphate in the cytosol. Glyceraldehyde-3-phosphate dehydrogenase (NAD(P)+) (phosphorylating) (EC 1.2.1.59), encoded by WP_066762101.1.
- 3-Phospho-D-glycerate + ATP <-> 3-Phospho-D-glyceroyl phosphate + ADP in the cytosol. Phosphoglycerate kinase (EC 2.7.2.3), encoded by WP_066762095.1.
- D-Fructose 1,6-bisphosphate + H2O -> D-Fructose 6-phosphate + Phosphate in the cytosol. Fructose-bisphosphatase (EC 3.1.3.11), encoded by WP_066762732.1 or WP_066766485.1.
- D-Glucose 6-phosphate <-> D-Fructose 6-phosphate in the cytosol. Glucose-6-phosphate isomerase (EC 5.3.1.9), encoded by WP_066760784.1.
- ATP + D-Glucose -> ADP + D-Glucose 6-phosphate + H+ in the cytosol. Hexokinase (D-glucose:ATP) (EC 2.7.1.2), encoded by WP_066766105.1.
- GTP + Oxaloacetate -> CO2 + GDP + Phosphoenolpyruvate in the cytosol. PEPCK re (EC 4.1.1.32), encoded by WP_066765310.1.
- D-Glycerate 2-phosphate <-> 3-Phospho-D-glycerate in the cytosol. Phosphoglycerate mutase (EC 5.4.2.12), encoded by WP_066765185.1 or WP_066766762.1.
- Glycogen + Phosphate -> D-Glucose 1-phosphate in the cytosol. Glycogen phosphorylase, no gene assigned.
- ATP + D-Glucose 1-phosphate + H+ -> ADPglucose + Diphosphate in the cytosol. Glucose-1-phosphate adenylyltransferase (EC 2.7.7.27), encoded by WP_066764840.1.
- ADPglucose -> ADP + Glycogen + H+ in the cytosol. Glycogen synthase (ADPGlc) (EC 2.4.1.21), no gene assigned.